# DREB2C targets

Organism: Arabidopsis thaliana
Source: PlantRegMap
Method: promoter scan with the factor's binding motif, no further support

Genes with the motif in their promoter (1719):
5PTASE13, A/N-InvD, AAC2, AAE13, AAE14, AAE5, ABA1, ABCB13, ABCE1, ABCE3, ABCG39, ACP5, ACT11, ACX2, ADC1, ADR1, ADS2, ADT2, AGL26, AGO6, AGP17, ALC, ALG10, AMT1;1, AMT1;2,
APK2B, ARC3, ARFC1, ARI10, ARLA1C, ARP6, ARR15, ARR7, ASA1, ASG4, ASY2, AT1G01250, AT1G01448, AT1G01840, AT1G01870, AT1G02020, AT1G02060, AT1G02150, AT1G02180, AT1G02190, AT1G02405, AT1G02410, AT1G02870, AT1G03290, AT1G04420,
AT1G04910, AT1G05250, AT1G05280, AT1G05350, AT1G06002, AT1G06630, AT1G06760, AT1G06900, AT1G07820, AT1G07830, AT1G07930, AT1G07990, AT1G08165, AT1G08220, AT1G08400, AT1G08910, AT1G09110, AT1G09157, AT1G09421, AT1G09483, AT1G09520, AT1G10640, AT1G11125, AT1G11220, AT1G11230,
AT1G11540, AT1G11590, AT1G11608, AT1G11630, AT1G11710, AT1G11990, AT1G12020, AT1G12180, AT1G12660, AT1G13480, AT1G13650, AT1G14640, AT1G14990, AT1G15045, AT1G15250, AT1G15260, AT1G15410, AT1G15530, AT1G15710, AT1G15850, AT1G16220, AT1G16350, AT1G16445, AT1G16850, AT1G17520,
AT1G17670, AT1G17680, AT1G17850, AT1G18430, AT1G18440, AT1G18460, AT1G18486, AT1G18490, AT1G19260, AT1G19290, AT1G19330, AT1G19400, AT1G19430, AT1G19460, AT1G19485, AT1G19620, AT1G20040, AT1G20270, AT1G20300, AT1G20410, AT1G20420, AT1G20460, AT1G20950, AT1G21065, AT1G21280,
AT1G21281, AT1G21550, AT1G22080, AT1G22200, AT1G22651, AT1G23330, AT1G23680, AT1G23935, AT1G23950, AT1G23970, AT1G24290, AT1G24360, AT1G24388, AT1G24800, AT1G24881, AT1G25055, AT1G25150, AT1G25211, AT1G26270, AT1G26500, AT1G26660, AT1G27008, AT1G27090, AT1G27200, AT1G27420,
AT1G27430, AT1G27670, AT1G27860, AT1G27870, AT1G28304, AT1G28500, AT1G28530, AT1G28685, AT1G28940, AT1G29180, AT1G29355, AT1G30250, AT1G30670, AT1G30690, AT1G30755, AT1G30890, AT1G30910, AT1G31270, AT1G32225, AT1G32290, AT1G32690, AT1G33080, AT1G33680, AT1G33840, AT1G33910,
AT1G34050, AT1G34110, AT1G34315, AT1G35170, AT1G35375, AT1G35614, AT1G35617, AT1G35880, AT1G35890, AT1G36078, AT1G36095, AT1G36150, AT1G36580, AT1G36675, AT1G36730, AT1G36732, AT1G36925, AT1G37000, AT1G38950, AT1G41820, AT1G43245, AT1G43320, AT1G43580, AT1G44080, AT1G44770,
AT1G44920, AT1G44990, AT1G45015, AT1G47265, AT1G47497, AT1G47570, AT1G47578, AT1G47655, AT1G47915, AT1G48190, AT1G48200, AT1G48210, AT1G48230, AT1G48280, AT1G48405, AT1G48580, AT1G48698, AT1G48750, AT1G49380, AT1G49610, AT1G49800, AT1G50350, AT1G50450, AT1G50890, AT1G51370,
AT1G51580, AT1G51980, AT1G52170, AT1G52490, AT1G52550, AT1G53080, AT1G53200, AT1G53282, AT1G53285, AT1G53635, AT1G53780, AT1G53785, AT1G54460, AT1G54770, AT1G54930, AT1G55000, AT1G55365, AT1G55390, AT1G55530, AT1G55625, AT1G55630, AT1G55790, AT1G56130, AT1G56680, AT1G57630,
AT1G57690, AT1G58220, AT1G60505, AT1G60525, AT1G60720, AT1G61020, AT1G61170, AT1G61920, AT1G62780, AT1G63550, AT1G64450, AT1G64583, AT1G65030, AT1G65070, AT1G65080, AT1G65760, AT1G66045, AT1G66250, AT1G66430, AT1G66440, AT1G66450, AT1G66510, AT1G66650, AT1G66790, AT1G67020,
AT1G68220, AT1G68770, AT1G68862, AT1G68935, AT1G69020, AT1G69090, AT1G69610, AT1G70250, AT1G70640, AT1G71410, AT1G71420, AT1G71430, AT1G71490, AT1G72130, AT1G72190, AT1G72580, AT1G72810, AT1G73170, AT1G73325, AT1G73440, AT1G73530, AT1G73550, AT1G73630, AT1G73700, AT1G73710,
AT1G73750, AT1G74120, AT1G74770, AT1G74780, AT1G75340, AT1G75640, AT1G75810, AT1G76170, AT1G76350, AT1G76728, AT1G76960, AT1G76965, AT1G77060, AT1G77122, AT1G77200, AT1G77540, AT1G78170, AT1G78265, AT1G78280, AT1G78400, AT1G79210, AT1G79220, AT1G79780, AT1G80130, AT1G80720,
AT2G01010, AT2G01300, AT2G01554, AT2G02061, AT2G02440, AT2G02835, AT2G02840, AT2G03240, AT2G03570, AT2G03822, AT2G04230, AT2G04235, AT2G04340, AT2G04390, AT2G05220, AT2G05642, AT2G05915, AT2G06040, AT2G06166, AT2G06500, AT2G06555, AT2G06904, AT2G07363, AT2G07521, AT2G07640,
AT2G07692, AT2G07738, AT2G07795, AT2G07835, AT2G09840, AT2G10020, AT2G10550, AT2G10602, AT2G10921, AT2G11623, AT2G11773, AT2G11891, AT2G13440, AT2G13463, AT2G13550, AT2G14830, AT2G15300, AT2G15670, AT2G16019, AT2G16020, AT2G16230, AT2G16340, AT2G16460, AT2G16490, AT2G16505,
AT2G16668, AT2G17170, AT2G17630, AT2G18210, AT2G18770, AT2G18917, AT2G19050, AT2G19060, AT2G19260, AT2G19572, AT2G19850, AT2G19920, AT2G20270, AT2G20362, AT2G20380, AT2G20470, AT2G20597, AT2G20605, AT2G20619, AT2G20720, AT2G20784, AT2G20870, AT2G21090, AT2G21220, AT2G21700,
AT2G22030, AT2G22088, AT2G22110, AT2G22241, AT2G22340, AT2G22821, AT2G22890, AT2G23348, AT2G23390, AT2G23985, AT2G24320, AT2G24780, AT2G25330, AT2G25410, AT2G25500, AT2G25520, AT2G26030, AT2G26380, AT2G26810, AT2G26920, AT2G27260, AT2G27310, AT2G28030, AT2G28040, AT2G29180,
AT2G29590, AT2G29679, AT2G29810, AT2G30032, AT2G30090, AT2G30100, AT2G30150, AT2G30530, AT2G30630, AT2G30820, AT2G31018, AT2G31150, AT2G31740, AT2G31940, AT2G32160, AT2G32179, AT2G32200, AT2G32320, AT2G32360, AT2G33180, AT2G33435, AT2G33796, AT2G33840, AT2G33855, AT2G34190,
AT2G34210, AT2G34238, AT2G34240, AT2G34350, AT2G35460, AT2G35637, AT2G35795, AT2G35830, AT2G35970, AT2G36090, AT2G36240, AT2G36560, AT2G36895, AT2G36916, AT2G36920, AT2G36930, AT2G37110, AT2G37478, AT2G37480, AT2G37580, AT2G37680, AT2G37690, AT2G37730, AT2G38365, AT2G38840,
AT2G38970, AT2G39280, AT2G39415, AT2G39805, AT2G39865, AT2G39975, AT2G40010, AT2G40130, AT2G40450, AT2G41178, AT2G41770, AT2G42650, AT2G42720, AT2G43030, AT2G43340, AT2G43690, AT2G44578, AT2G44630, AT2G44640, AT2G44670, AT2G44700, AT2G44820, AT2G45060, AT2G45245, AT2G45250,
AT2G45670, AT2G45860, AT2G45930, AT2G45940, AT2G45990, AT2G46230, AT2G46290, AT2G46300, AT2G46420, AT2G46494, AT2G46662, AT2G47115, AT2G47340, AT2G47610, AT2G47660, AT2G47890, AT2G48121, AT3G01319, AT3G02630, AT3G03680, AT3G03930, AT3G03980, AT3G04040, AT3G05110, AT3G05570,
AT3G05810, AT3G05858, AT3G05980, AT3G06220, AT3G06340, AT3G06470, AT3G06480, AT3G06570, AT3G06600, AT3G06950, AT3G07190, AT3G07215, AT3G07350, AT3G07565, AT3G07620, AT3G07870, AT3G08505, AT3G08600, AT3G08630, AT3G08810, AT3G08820, AT3G08910, AT3G08920, AT3G09360, AT3G09405,
AT3G09590, AT3G10845, AT3G10986, AT3G11100, AT3G11385, AT3G11390, AT3G11560, AT3G11591, AT3G11860, AT3G12130, AT3G12510, AT3G12835, AT3G13030, AT3G13275, AT3G13277, AT3G13500, AT3G13650, AT3G13670, AT3G13700, AT3G13980, AT3G14060, AT3G14067, AT3G14595, AT3G14670, AT3G14740,
AT3G14960, AT3G15111, AT3G15251, AT3G15780, AT3G16820, AT3G17140, AT3G17261, AT3G17640, AT3G17710, AT3G17845, AT3G18150, AT3G18230, AT3G18300, AT3G18330, AT3G18350, AT3G18360, AT3G18362, AT3G18460, AT3G18530, AT3G18840, AT3G19540, AT3G19740, AT3G19810, AT3G20010, AT3G20260,
AT3G20270, AT3G20555, AT3G20930, AT3G20980, AT3G21000, AT3G21170, AT3G21295, AT3G21330, AT3G21360, AT3G21465, AT3G21610, AT3G21660, AT3G21945, AT3G22180, AT3G22250, AT3G23020, AT3G23420, AT3G23620, AT3G23940, AT3G24216, AT3G24506, AT3G24516, AT3G24850, AT3G25430, AT3G25460,
AT3G25470, AT3G25660, AT3G26147, AT3G26490, AT3G26747, AT3G26922, AT3G27600, AT3G27910, AT3G27980, AT3G28140, AT3G28193, AT3G28320, AT3G28410, AT3G28430, AT3G28530, AT3G28720, AT3G29050, AT3G29130, AT3G29644, AT3G30320, AT3G30370, AT3G30456, AT3G31910, AT3G32190, AT3G32200,
AT3G32896, AT3G32905, AT3G33393, AT3G41768, AT3G42150, AT3G42630, AT3G42728, AT3G42830, AT3G43340, AT3G43402, AT3G43431, AT3G43432, AT3G43583, AT3G44006, AT3G44130, AT3G44140, AT3G44240, AT3G44261, AT3G44430, AT3G44440, AT3G44784, AT3G44870, AT3G44950, AT3G45030, AT3G45530,
AT3G45580, AT3G45720, AT3G45740, AT3G45880, AT3G46070, AT3G46080, AT3G46658, AT3G47050, AT3G47380, AT3G47830, AT3G48020, AT3G48120, AT3G48205, AT3G48208, AT3G48209, AT3G48298, AT3G48800, AT3G48810, AT3G49100, AT3G49130, AT3G49200, AT3G49645, AT3G50140, AT3G50180, AT3G50190,
AT3G50250, AT3G50337, AT3G50340, AT3G50430, AT3G50674, AT3G50835, AT3G51642, AT3G51720, AT3G52220, AT3G52285, AT3G53070, AT3G53870, AT3G53970, AT3G54080, AT3G54760, AT3G55590, AT3G55600, AT3G56130, AT3G56300, AT3G56430, AT3G56510, AT3G57440, AT3G57740, AT3G57785, AT3G58210,
AT3G58660, AT3G59450, AT3G59640, AT3G60150, AT3G60270, AT3G60940, AT3G61028, AT3G61260, AT3G61320, AT3G62200, AT3G62270, AT3G62400, AT3G62470, AT3G62540, AT3G62710, AT3G62900, AT4G00005, AT4G00300, AT4G01240, AT4G01535, AT4G01570, AT4G01600, AT4G01740, AT4G01870, AT4G01897,
AT4G01985, AT4G01990, AT4G01995, AT4G02750, AT4G03405, AT4G03460, AT4G03480, AT4G03565, AT4G03930, AT4G04730, AT4G05460, AT4G05490, AT4G06583, AT4G06639, AT4G06688, AT4G07786, AT4G08097, AT4G08406, AT4G08593, AT4G08960, AT4G09012, AT4G09430, AT4G09649, AT4G09660, AT4G09770,
AT4G10030, AT4G10112, AT4G10596, AT4G10800, AT4G10845, AT4G11800, AT4G11870, AT4G11930, AT4G12005, AT4G12090, AT4G12432, AT4G12510, AT4G12640, AT4G12917, AT4G13130, AT4G13500, AT4G14390, AT4G14548, AT4G14820, AT4G14900, AT4G14905, AT4G15390, AT4G15710, AT4G15970, AT4G16024,
AT4G16080, AT4G16090, AT4G16095, AT4G16215, AT4G16810, AT4G16940, AT4G17360, AT4G17560, AT4G17910, AT4G17998, AT4G18150, AT4G18440, AT4G18490, AT4G19070, AT4G19130, AT4G19270, AT4G19360, AT4G19380, AT4G19770, AT4G19820, AT4G19865, AT4G19870, AT4G19920, AT4G19980, AT4G20030,
AT4G20080, AT4G20390, AT4G20530, AT4G20540, AT4G20550, AT4G20560, AT4G20570, AT4G20580, AT4G20590, AT4G20600, AT4G20610, AT4G20620, AT4G20630, AT4G20640, AT4G20650, AT4G20670, AT4G20760, AT4G21300, AT4G21930, AT4G22120, AT4G22410, AT4G22430, AT4G22490, AT4G22580, AT4G22630,
AT4G22650, AT4G22760, AT4G23000, AT4G23103, AT4G23330, AT4G23820, AT4G24070, AT4G24330, AT4G24420, AT4G24590, AT4G24644, AT4G25885, AT4G26385, AT4G26390, AT4G26480, AT4G26770, AT4G27050, AT4G27660, AT4G27852, AT4G28005, AT4G28010, AT4G28310, AT4G28405, AT4G29410, AT4G29415,
AT4G29700, AT4G29980, AT4G30100, AT4G30150, AT4G30310, AT4G31170, AT4G31180, AT4G31760, AT4G32680, AT4G33370, AT4G33380, AT4G33400, AT4G33467, AT4G33660, AT4G33920, AT4G34550, AT4G34730, AT4G34910, AT4G35295, AT4G36600, AT4G37530, AT4G38280, AT4G38660, AT4G38670, AT4G38900,
AT4G39240, AT4G39360, AT4G39600, AT4G39615, AT4G39753, AT4G39756, AT5G01010, AT5G01075, AT5G01080, AT5G01200, AT5G01595, AT5G01849, AT5G01910, AT5G02220, AT5G02480, AT5G02590, AT5G02700, AT5G02815, AT5G02950, AT5G02990, AT5G03020, AT5G03100, AT5G03905, AT5G03944, AT5G04047,
AT5G04050, AT5G04810, AT5G04885, AT5G05040, AT5G05120, AT5G05130, AT5G05420, AT5G05657, AT5G05750, AT5G05910, AT5G06010, AT5G06350, AT5G06490, AT5G06590, AT5G06890, AT5G07890, AT5G08391, AT5G08420, AT5G08500, AT5G08695, AT5G09445, AT5G09540, AT5G09560, AT5G09655, AT5G10420,
AT5G10950, AT5G11230, AT5G11410, AT5G11460, AT5G11650, AT5G12090, AT5G12236, AT5G12460, AT5G14030, AT5G14035, AT5G14140, AT5G14240, AT5G14280, AT5G14820, AT5G14980, AT5G14990, AT5G15175, AT5G15880, AT5G15948, AT5G15950, AT5G16235, AT5G16375, AT5G16470, AT5G16590, AT5G16740,
AT5G17080, AT5G17130, AT5G17150, AT5G17410, AT5G17660, AT5G17670, AT5G17900, AT5G18005, AT5G18015, AT5G18220, AT5G18260, AT5G18320, AT5G18330, AT5G18475, AT5G18740, AT5G18800, AT5G18970, AT5G19050, AT5G19340, AT5G19480, AT5G19870, AT5G20885, AT5G20970, AT5G22160, AT5G22180,
AT5G22340, AT5G22490, AT5G22700, AT5G23180, AT5G23330, AT5G24050, AT5G24352, AT5G24355, AT5G24790, AT5G25080, AT5G25100, AT5G25400, AT5G25550, AT5G25990, AT5G26280, AT5G26330, AT5G26800, AT5G26810, AT5G26840, AT5G27330, AT5G27730, AT5G27860, AT5G27990, AT5G28010, AT5G28262,
AT5G28470, AT5G28500, AT5G28919, AT5G28920, AT5G32460, AT5G35300, AT5G35890, AT5G36690, AT5G36780, AT5G37340, AT5G37350, AT5G37351, AT5G37400, AT5G37430, AT5G37690, AT5G38500, AT5G38990, AT5G39020, AT5G39240, AT5G39640, AT5G40275, AT5G40400, AT5G40520, AT5G40530, AT5G40570,
AT5G40590, AT5G40640, AT5G41020, AT5G41170, AT5G41265, AT5G41270, AT5G41540, AT5G41590, AT5G41612, AT5G41614, AT5G41670, AT5G41690, AT5G41860, AT5G41940, AT5G42440, AT5G42470, AT5G42635, AT5G43410, AT5G43440, AT5G43530, AT5G44090, AT5G44574, AT5G44630, AT5G44910, AT5G45060,
AT5G45200, AT5G45210, AT5G46030, AT5G46160, AT5G47340, AT5G47435, AT5G48200, AT5G48420, AT5G48490, AT5G48575, AT5G48980, AT5G49100, AT5G49152, AT5G49470, AT5G50350, AT5G50360, AT5G51360, AT5G51490, AT5G51740, AT5G52030, AT5G52070, AT5G52180, AT5G52380, AT5G52420, AT5G52530,
AT5G53010, AT5G53140, AT5G53330, AT5G53680, AT5G53905, AT5G53990, AT5G54240, AT5G54360, AT5G54530, AT5G54550, AT5G55565, AT5G55640, AT5G56900, AT5G56910, AT5G56940, AT5G57300, AT5G57345, AT5G57565, AT5G57760, AT5G57830, AT5G57890, AT5G57950, AT5G58000, AT5G58030, AT5G58100,
AT5G58412, AT5G58450, AT5G58480, AT5G58490, AT5G58610, AT5G58800, AT5G59060, AT5G59070, AT5G59530, AT5G59600, AT5G59732, AT5G59970, AT5G60000, AT5G60080, AT5G60760, AT5G61120, AT5G61490, AT5G61880, AT5G62240, AT5G62330, AT5G62340, AT5G62950, AT5G62970, AT5G63690, AT5G63700,
AT5G63940, AT5G64160, AT5G64430, AT5G64541, AT5G64790, AT5G64880, AT5G64950, AT5G65120, AT5G65575, AT5G65609, AT5G65610, AT5G65740, AT5G65750, AT5G65840, AT5G65850, AT5G66050, AT5G66240, AT5G66290, AT5G66800, AT5G66840, AT5G67245, ATAF1, ATAN11, ATB2, ATDUF1,
ATG18D, ATI1, ATK4, ATKDSA2, ATL63, AtLEA4-1, ATMG01300, ATMRK1, ATPUP13, ATR, ATR1, ATRPAC42, ATS, ATSIK, ATZW10, AUG2, AUG6, BAG6, BAM6, BARD1, BBX21, BGAL8, BGLU29, BGLU44, BIA1,
BPC3, BRCA2(IV), BSK11, BSK9, bZIP43, BZO1, c-NAD-MDH1, CALS1, CAMBP25, CaS, CBL8, CDC48C, CDKD1;3, CDPK19, CDS5, CDT1A, CESA4, ChlAKR, CHLI1, CHX25, CID8, CID9, CINV1, CIPK4, CIPK7,
CKB3, CLE16, CLPB4, CM3, CNGC11, CNGC16, COP1, CP5, cpHsc70-1, CPK17, CPK34, CPSF73-I, CRF9, CRK24, CRL, CRT1, CRY2, CSD2, CSDP1, CSLD3, CXE13, CXE5, CYCA3;2, CYCD3;3, CYP705A28,
CYP705A9, CYP71A28, CYP72A11, CYP86A4, CYP86C1, CYP89A5, CYP89A7, CYP96A12, CYP96A5, CYTC6A, DBE1, ddf2, DES-1-LIKE, DES1, DET1, DHDPS1, DOF4.3, DOF4.5, DR4, DRIP2, DRM2, DRM3, DRP5A, DRT100, DSEL,
DSPTP1, DUF4, EC1.2, EDA10, EDA11, EDA34, EDA6, eEF-1Bb1, EGY2, EIF3E, EIF4B1, eIFiso4G2, EIP9, ELC, ELF5A-1, emb1067, emb1427, EMB1789, emb2204, EMB2247, emb2386, EMB2421, emb2734, EMB2770, EMB2786,
EMB3006, EMP1, ENODL21, ENODL8, ENT1, ER-ANT1, ERD9, ERF-1, ERF3, ESM1, ESP3, EXO70D2, EXO70H4, EXO70H7, EXP3, EXPA7, EXT6, EYE, FBA4, FBA5, FBA6, FBA7, FBR12, FCLY, FD3,
FdC2, FER4, FES1, FH4, FIP2, FIS1B, FLA1, FLA13, FLA15, FLS2, FMN/FHY, FOA1, FP6, FRI, FRS8, ftsh9, FUS5, G3Pp4, G6PD5, GAF1, GAT1_2.1, GATA14, GATL2, GC5, GDC1,
GDPD5, GDPD6, GEM, GEX2, GGR, GH9B18, GIK, GLB1, GLB3, GlcNAc1pUT1, GLN1.3, GLP5, GLT1, GolS10, GolS2, GolS5, GOX1, GRP23, GS1, GSO1, GSTF10, GSTU13, GSTU20, GSTU4, GTE6,
GUT15, GXM2, GYRB1, HAM2, HBT, HCF136, HDA08, HDG11, HEN2, HGO, HMGB5, HON4, HOS1, HSL1, HVA22H, IAA7, ICK3, IDD16, IDD2, IMPA-7, INO80, IPK2BETA, IPT6, IQD27, IRE1A,
IRX14, IRX9-L, JASON, JAZ4, JAZ8, KAK, KAO2, KAS III, KCO6, KCS14, KCS4, KMS2, KRP6, LBD13, LCD1, LEA4-5, LHCB2.1, LHCB2.2, LIP1, LOL2, LON4, LP1, LSF1, LST8-1, LTA3,
MAP65-2, MAPKKK17, MBD4, MCM8, MCM9, MDH, MEE12, MEE16, MEE50, MEF14, MEF8, MGT5, MIPS2, MIR156e, MIR319b, MIR404, MIR834, MIR849, MIR856, MKK10, MMZ2, MNS2, MSRB4, MTA, MTHFR1,
MVD1, MYB120, MYB23, MYB3R-5, MYB7, MYB94, NAC014, NAC063, NAC064, NAC069, NAC075, NAC077, NADP-ME2, NADP-ME3, NBP35, NDB2, NDF5, NdhN, NF-YC6, NF-YC7, NFC5, NFD2, NHL8, NHX6, NIG,
NIG1, NIH, NIMIN-3, NIR1, NIT1, NIT3, NMD3, NMT1, NOV, NP2, NP3, NPQ1, NPSN13, NPX1, NRAMP1, NRAMP2, NRAMP6, NRPB5, NRPB8B, NRT1.5, NSL1, NUDX27, OCT4, OEP6, OFP9,
ORC1A, ORC1B, ORP1A, ORP2B, OTLD1, OTP43, OXP1, PAB1, PAB4, PAB5, PAM68, PAP2, PAP23, PAP8, PATL1, PD1, PDE320, PDV2, PFC1, PGP1, PGP10, PGSIP2, PHT1;2, PHT3;1, PHT4;6,
PHYD, PI-4KBETA2, PID2, PIP, PIPK10, PLAT1, PLDBETA2, PMD2, PMSR1, Pnsl5, POP4, PP2-A7, PP2-B1, PP2A-1, PPAN, PPK1, PPOX, PRA1.F4, PRN, PRT1, PS1, PSD2, PTAC15, PTAC6, PTB1,
PTM, PUB39, PUM13, PUM20, PUP9, PUR ALPHA-1, PUT1, PUX4, PWP2, PYR6, PyrD, QS, QWRF3, QWRF6, RABA2c, RABH1e, RALFL26, RALFL27, RALFL32, RAN3, RBCS2B, RBL, RBP45B, RBP47B, RCY1,
RECQ4A, REN1, RFL1, RGE1, RGTA1, RH20, RH36, RHC2A, RHS12, RHS13, RIC7, RIN13, RLP16, RLP55, RMF, RMI1, RPA1A, RPA70C, RPT5B, RTV1, SAD2, SBI1, SBP1, SBT1.3, SC35,
SCD1, SCI1, SCO3, SCPL13, scpl50, SCRL7, SDH3-1, SDH3-2, SDH6, SDN2, SDN3, SDR5, SEC14, SELT, SERPIN1, SESA5, SETH3, SFR6, SHB, SIC, SIEL, SIGF, SIZ1, SK14, SK15,
SK16, sks17, SLG1, SLO2, SLP2, SMO1-2, SNF7.1, SNL1, SNX2b, SPPL1, SPR1, SPX4, SRFR1, STE14A, STN8, STP6, STT3B, STY17, SUB1, SUC6, SULTR4;2, SUS2, SUVH6, TBL1, TBL42,
TBL6, TCL2, TCP-1, TCX2, TDP1, TET16, THFS, THI2.2, THO5, TIFY10B, TIM44-1, TMKL1, TO2, TOP3A, TOPP3, TPPB, TPPF, TPR3, TRFL1, TRFL7, TRM17, TRM8, TRX3, TRX5, TRZ3,
TT5, TTA2, TTG1, TTN5, TTR1, TUA5, TUB1, TY1, ty2, U6acat, UBC2, UBP24, UCC3, UCL1, UCNL, UDG4, UGD2, UGT71B6, UGT71C3, UMAMIT16-psi, UNE17, UNG, UREF, VIM1, VIM2,
VIM4, VIM5, VRN1, VRN5, VTE1, VTE5, WAKL5, WPP3, WRKY27, WRKY57, XDH2, XTH26, XTH32, XTH4, XYL1, YCF37, YLMG2, YUC5, ZFP11

Transcription factor gene: AT2G40340
Family: ERF
Product: Integrase-type DNA-binding superfamily protein
